L-histidine biosynthesis in Megasphaera elsdenii DSM 20460

Class: Amino-acid biosynthesis. Proteins placed by automatic annotation (unreviewed entries).

Sub-pathway: L-histidine from 5-phospho-alpha-D-ribose 1-diphosphate
Step 1 of 9: ATP phosphoribosyltransferase (EC 2.4.2.17). Genes: hisG (MELS_0233, G0VL76)
  1-(5-phospho-beta-D-ribosyl)-ATP + diphosphate = 5-phospho-alpha-D-ribose 1-diphosphate + ATP [RHEA:18473]
Step 3 of 9: phosphoribosyl-AMP cyclohydrolase (EC 3.5.4.19); phosphoribosyl-ATP diphosphatase (EC 3.6.1.31). Genes: hisI (MELS_0226, G0VL69)
  1-(5-phospho-beta-D-ribosyl)-5'-AMP + H2O = 1-(5-phospho-beta-D-ribosyl)-5-[(5-phospho-beta-D-ribosylamino)methylideneamino]imidazole-4-carboxamide [RHEA:20049]
  1-(5-phospho-beta-D-ribosyl)-ATP + H2O = 1-(5-phospho-beta-D-ribosyl)-5'-AMP + diphosphate + H(+) [RHEA:22828]
Step 4 of 9: 1-(5-phosphoribosyl)-5-[(5-phosphoribosylamino)methylideneamino]imidazole-4-carboxamide isomerase (EC 5.3.1.16). Genes: hisA (MELS_0228, G0VL71)
  1-(5-phospho-beta-D-ribosyl)-5-[(5-phospho-beta-D-ribosylamino)methylideneamino]imidazole-4-carboxamide = 5-[(5-phospho-1-deoxy-D-ribulos-1-ylimino)methylamino]-1-(5-phospho-beta-D-ribosyl)imidazole-4-carboxamide [RHEA:15469]
Step 5 of 9: imidazole glycerol-phosphate synthase (EC 4.3.2.10). Genes: hisF (MELS_0227, G0VL70)
  5-[(5-phospho-1-deoxy-D-ribulos-1-ylimino)methylamino]-1-(5-phospho-beta-D-ribosyl)imidazole-4-carboxamide + L-glutamine = D-erythro-1-(imidazol-4-yl)glycerol 3-phosphate + 5-amino-1-(5-phospho-beta-D-ribosyl)imidazole-4-carboxamide + L-glutamate + H(+) [RHEA:24793]
Step 5 of 9: imidazole glycerol-phosphate synthase (EC 4.3.2.10); glutaminase (EC 3.5.1.2). Genes: hisH (MELS_0229, G0VL72)
  5-[(5-phospho-1-deoxy-D-ribulos-1-ylimino)methylamino]-1-(5-phospho-beta-D-ribosyl)imidazole-4-carboxamide + L-glutamine = D-erythro-1-(imidazol-4-yl)glycerol 3-phosphate + 5-amino-1-(5-phospho-beta-D-ribosyl)imidazole-4-carboxamide + L-glutamate + H(+) [RHEA:24793]
  L-glutamine + H2O = L-glutamate + NH4(+) [RHEA:15889]
Step 6 of 9: imidazoleglycerol-phosphate dehydratase (EC 4.2.1.19). Genes: hisB (MELS_0230, G0VL73)
  D-erythro-1-(imidazol-4-yl)glycerol 3-phosphate = 3-(imidazol-4-yl)-2-oxopropyl phosphate + H2O [RHEA:11040]
Step 7 of 9: histidinol-phosphate transaminase (EC 2.6.1.9). Genes: hisC (MELS_0231, G0VL74)
  L-histidinol phosphate + 2-oxoglutarate = 3-(imidazol-4-yl)-2-oxopropyl phosphate + L-glutamate [RHEA:23744]
Step 9 of 9: histidinol dehydrogenase (EC 1.1.1.23). Genes: hisD (MELS_0232, G0VL75)
  L-histidinol + 2 NAD(+) + H2O = L-histidine + 2 NADH + 3 H(+) [RHEA:20641]

Not placed at a step:
Other members. Genes: hisZ (MELS_0234, G0VL77)
